Shewanella_hanedai_NWS_MAG_00004_testmultiplegenomes (TheMEMOLab/SalmonMicrobialGenomeAtlas_SMGA): One carbon pool by folate
Organism: Shewanella hanedai
7 reactions and 5 genes.
The model file names no subsystems; reactions are grouped by the subsystem or pathway that their identifiers have in BiGG, VMH, KEGG or MetaCyc, so a group may be only a fragment of its pathway.

1. 5 6 7 8 tetrahydrofolate NADP plus oxidoreductase (R_rxn00686), EC 1.5.1.3
   NADP+ + 5,6,7,8-Tetrahydrofolate ⇌ H+ + NADPH + 7,8-Dihydrofolate  (cytosol)
   Genes: Shewanella_hanedai_NWS_MAG_00004__testmultiplegenomes.RAST.CDS.1113

2. dihydrofolate NADP plus oxidoreductase (R_rxn01602), EC 1.5.1.3
   NADP+ + 7,8-Dihydrofolate ⇌ H+ + NADPH + Folate  (cytosol)
   Genes: Shewanella_hanedai_NWS_MAG_00004__testmultiplegenomes.RAST.CDS.1113

3. Formate tetrahydrofolate ligase ADP forming (R_rxn00690), EC 6.3.4.3
   ATP + Formate + 5,6,7,8-Tetrahydrofolate → ADP + Phosphate + 10-Formyltetrahydrofolate  (cytosol)
   Genes: Shewanella_hanedai_NWS_MAG_00004__testmultiplegenomes.RAST.CDS.921

4. 5 10 Methenyltetrahydrofolate 5 hydrolase decyclizing (R_rxn01211), EC 3.5.4.9
   H2O + 5,10-Methenyltetrahydrofolate ⇌ H+ + 10-Formyltetrahydrofolate  (cytosol)
   Genes: Shewanella_hanedai_NWS_MAG_00004__testmultiplegenomes.RAST.CDS.2681

5. 5 methyltetrahydrofolate NADP plus oxidoreductase (R_rxn00910), EC 1.5.1.20
   NADP+ + 5-Methyltetrahydrofolate ⇌ H+ + NADPH + 5,10-Methylenetetrahydrofolate  (cytosol)
   Genes: Shewanella_hanedai_NWS_MAG_00004__testmultiplegenomes.RAST.CDS.2485

6. 5 10 methylenetetrahydrofolate NADP plus oxidoreductase (R_rxn00907), EC 1.5.1.5
   NADP+ + 5,10-Methylenetetrahydrofolate ⇌ NADPH + 5,10-Methenyltetrahydrofolate  (cytosol)
   Genes: Shewanella_hanedai_NWS_MAG_00004__testmultiplegenomes.RAST.CDS.2681

7. S Aminomethyldihydrolipoylprotein 6S tetrahydrofolate aminomethyltransferase ammonia forming (R_rxn01652), EC 2.1.2.10
   H2O + 5,10-Methenyltetrahydrofolate ⇌ H+ + 5-Formyltetrahydrofolate  (cytosol)
   Genes: Shewanella_hanedai_NWS_MAG_00004__testmultiplegenomes.RAST.CDS.568

Genes: Shewanella_hanedai_NWS_MAG_00004__testmultiplegenomes.RAST.CDS.1113, Shewanella_hanedai_NWS_MAG_00004__testmultiplegenomes.RAST.CDS.921, Shewanella_hanedai_NWS_MAG_00004__testmultiplegenomes.RAST.CDS.2681, Shewanella_hanedai_NWS_MAG_00004__testmultiplegenomes.RAST.CDS.2485, Shewanella_hanedai_NWS_MAG_00004__testmultiplegenomes.RAST.CDS.568